Glycerophospholipid metabolism in Franzmannia pantelleriensis

Class: Membrane lipid metabolism. Proteins placed by automatic annotation (unreviewed entries).

Member: glycerol-3-phosphate dehydrogenase [NAD(P)(+)] (EC 1.1.1.94); glycerol-3-phosphate dehydrogenase (NAD(+)) (EC 1.1.1.8). Genes: gpsA (SAMN05192555_104271, A0A1G9K8D1)
  sn-glycerol 3-phosphate + NAD(+) = dihydroxyacetone phosphate + NADH + H(+) [RHEA:11092]
  sn-glycerol 3-phosphate + NADP(+) = dihydroxyacetone phosphate + NADPH + H(+) [RHEA:11096]
